Pathway: Valine, leucine and isoleucine biosynthesis - Christiangramia forsetii
KEGG pathway gfo00290
Organism: Christiangramia forsetii (Prokaryotes > Bacteria > Bacteroidota > Christiangramia)
The steps and any description are KEGG's general ones. This genome's genes are matched to them by orthology.
Class: Metabolism > Amino acid metabolism

Valine/isoleucine biosynthesis, pyruvate => valine / 2-oxobutanoate => isoleucine (module M00019, complete in this genome)
Step 1: Pyruvate => (S)-2-Acetolactate. (S)-2-Acetolactate + CO2 <=> 2 Pyruvate (R00226, EC 2.2.1.6). Catalysed by acetolactate synthase I/II/III large subunit: ilvB (GFO_2112); acetolactate synthase I/III small subunit: ilvH (GFO_2111).
Step 2: (S)-2-Acetolactate <=> 3-Hydroxy-3-methyl-2-oxobutanoic acid (R05071, EC 1.1.1.86). Catalysed by ketol-acid reductoisomerase: ilvC (GFO_2110).
Step 3: 3-Hydroxy-3-methyl-2-oxobutanoic acid <=> (R)-2,3-Dihydroxy-3-methylbutanoate. (R)-2,3-Dihydroxy-3-methylbutanoate + NADP+ <=> 3-Hydroxy-3-methyl-2-oxobutanoic acid + NADPH + H+ (R04440, EC 1.1.1.86). Catalysed by ketol-acid reductoisomerase: ilvC.
* Alternative to steps 2-3: (S)-2-Acetolactate => (R)-2,3-Dihydroxy-3-methylbutanoate. (R)-2,3-Dihydroxy-3-methylbutanoate + NADP+ <=> (S)-2-Acetolactate + NADPH + H+ (R04439, EC 1.1.1.86). Catalysed by ketol-acid reductoisomerase: ilvC.
Step 4: (R)-2,3-Dihydroxy-3-methylbutanoate => 3-Methyl-2-oxobutanoic acid. (R)-2,3-Dihydroxy-3-methylbutanoate <=> 3-Methyl-2-oxobutanoic acid + H2O (R04441, EC 4.2.1.9). Catalysed by dihydroxy-acid dehydratase: ilvD (GFO_2113).
Step 5: 3-Methyl-2-oxobutanoic acid => L-Valine. L-Valine + 2-Oxoglutarate <=> 3-Methyl-2-oxobutanoic acid + L-Glutamate (R01214, EC 2.6.1.42). Catalysed by branched-chain amino acid aminotransferase: GFO_0499, ilvE (GFO_1441).
Step 6: New starting compound: 2-Oxobutanoate => (S)-2-Aceto-2-hydroxybutanoate. Pyruvate + 2-Oxobutanoate <=> (S)-2-Aceto-2-hydroxybutanoate + CO2 (R08648, EC 2.2.1.6). Catalysed by acetolactate synthase I/II/III large subunit: ilvB; acetolactate synthase I/III small subunit: ilvH.
Step 7: (S)-2-Aceto-2-hydroxybutanoate <=> (R)-3-Hydroxy-3-methyl-2-oxopentanoate (R05069, EC 1.1.1.86). Catalysed by ketol-acid reductoisomerase: ilvC.
Step 8: (R)-3-Hydroxy-3-methyl-2-oxopentanoate <=> (R)-2,3-Dihydroxy-3-methylpentanoate. (R)-2,3-Dihydroxy-3-methylpentanoate + NADP+ <=> (R)-3-Hydroxy-3-methyl-2-oxopentanoate + NADPH + H+ (R05068, EC 1.1.1.86). Catalysed by ketol-acid reductoisomerase: ilvC.
Step 9: (R)-2,3-Dihydroxy-3-methylpentanoate => (S)-3-Methyl-2-oxopentanoic acid. (R)-2,3-Dihydroxy-3-methylpentanoate <=> (S)-3-Methyl-2-oxopentanoic acid + H2O (R05070, EC 4.2.1.9). Catalysed by dihydroxy-acid dehydratase: ilvD.
Step 10: (S)-3-Methyl-2-oxopentanoic acid => L-Isoleucine. L-Isoleucine + 2-Oxoglutarate <=> (S)-3-Methyl-2-oxopentanoic acid + L-Glutamate (R02199, EC 2.6.1.42). Catalysed by branched-chain amino acid aminotransferase: GFO_0499, ilvE.

Leucine biosynthesis, 2-oxoisovalerate => 2-oxoisocaproate (module M00432, complete in this genome)
Step 1: 3-Methyl-2-oxobutanoic acid + Acetyl-CoA => alpha-Isopropylmalate. alpha-Isopropylmalate + CoA <=> Acetyl-CoA + 3-Methyl-2-oxobutanoic acid + H2O (R01213, EC 2.3.3.13). Catalysed by 2-isopropylmalate synthase: leuA (GFO_2095).
Step 2: alpha-Isopropylmalate <=> (2R,3S)-3-Isopropylmalate. alpha-Isopropylmalate <=> 2-Isopropylmaleate + H2O (R03968, EC 4.2.1.33). Catalysed by 3-isopropylmalate/(R)-2-methylmalate dehydratase large subunit: leuC (GFO_2096); 3-isopropylmalate/(R)-2-methylmalate dehydratase small subunit: leuD (GFO_2097). Then: (2R,3S)-3-Isopropylmalate <=> 2-Isopropylmaleate + H2O (R04001, EC 4.2.1.33). Catalysed by 3-isopropylmalate/(R)-2-methylmalate dehydratase large subunit: leuC; 3-isopropylmalate/(R)-2-methylmalate dehydratase small subunit: leuD.
Step 3: (2R,3S)-3-Isopropylmalate => 4-Methyl-2-oxopentanoate. (2R,3S)-3-Isopropylmalate + NAD+ <=> (2S)-2-Isopropyl-3-oxosuccinate + NADH + H+ (R04426, EC 1.1.1.85). Catalysed by 3-isopropylmalate dehydrogenase: leuB (GFO_2098). Then: 4-Methyl-2-oxopentanoate + CO2 <=> (2S)-2-Isopropyl-3-oxosuccinate (R01652). Non-enzymatic.

Isoleucine biosynthesis, pyruvate => 2-oxobutanoate (module M00535, partly present)
Step 1: Pyruvate => (R)-2-Methylmalate. Reaction R07399. No gene is listed for this step.
Step 2: (R)-2-Methylmalate => 2-Methylmaleate. (R)-2-Methylmalate <=> 2-Methylmaleate + H2O (R03896, EC 4.2.1.35). Catalysed by 3-isopropylmalate/(R)-2-methylmalate dehydratase large subunit: leuC; 3-isopropylmalate/(R)-2-methylmalate dehydratase small subunit: leuD.
Step 3: 2-Methylmaleate => D-erythro-3-Methylmalate. 2-Methylmaleate + H2O <=> D-erythro-3-Methylmalate (R03898, EC 4.2.1.35). Catalysed by 3-isopropylmalate/(R)-2-methylmalate dehydratase large subunit: leuC; 3-isopropylmalate/(R)-2-methylmalate dehydratase small subunit: leuD.
Step 4: D-erythro-3-Methylmalate => 2-Oxobutanoate. 2-Oxobutanoate + CO2 + NADH + H+ <=> D-erythro-3-Methylmalate + NAD+ (R00994, EC 1.1.1.85). Catalysed by 3-isopropylmalate dehydrogenase: leuB.

Further reactions
* L-Threonine => 2-Oxobutanoate. L-Threonine <=> 2-Oxobutanoate + Ammonia (R00996, EC 4.3.1.19). Catalysed by threonine dehydratase: ilvA (GFO_2109).
* 3-Methyl-2-oxobutanoic acid => L-Valine. L-Valine + H2O + NAD+ <=> 3-Methyl-2-oxobutanoic acid + Ammonia + NADH + H+ (R01434, EC 1.4.1.9). Catalysed by leucine dehydrogenase: ldh (GFO_2528).
* (S)-3-Methyl-2-oxopentanoic acid => L-Isoleucine. L-Isoleucine + NAD+ + H2O <=> (S)-3-Methyl-2-oxopentanoic acid + Ammonia + NADH + H+ (R02196, EC 1.4.1.9). Catalysed by leucine dehydrogenase: ldh.
* L-Leucine <=> 4-Methyl-2-oxopentanoate. L-Leucine + H2O + NAD+ <=> 4-Methyl-2-oxopentanoate + Ammonia + NADH + H+ (R01088, EC 1.4.1.9). Catalysed by leucine dehydrogenase: ldh.
* L-Leucine <=> 4-Methyl-2-oxopentanoate. L-Leucine + 2-Oxoglutarate <=> 4-Methyl-2-oxopentanoate + L-Glutamate (R01090, EC 2.6.1.42). Catalysed by branched-chain amino acid aminotransferase: GFO_0499, ilvE.

Compounds on the reference map, across all species
Pyruvate; Acetyl-CoA; 2-Oxobutanoate; L-Leucine; 3-Methyl-2-oxobutanoic acid; L-Valine; L-Threonine; 4-Methyl-2-oxopentanoate; L-Isoleucine; (S)-3-Methyl-2-oxopentanoic acid; 2-Methylmaleate; alpha-Isopropylmalate; (R)-2-Methylmalate; 2-Isopropylmaleate; 3-Hydroxy-3-methyl-2-oxobutanoic acid; (2S)-2-Isopropyl-3-oxosuccinate; (R)-2,3-Dihydroxy-3-methylbutanoate; (2R,3S)-3-Isopropylmalate; (S)-2-Aceto-2-hydroxybutanoate; (R)-2,3-Dihydroxy-3-methylpentanoate; (S)-2-Acetolactate; D-erythro-3-Methylmalate; (R)-3-Hydroxy-3-methyl-2-oxopentanoate

Modules complete in this genome
* Valine/isoleucine biosynthesis, pyruvate => valine / 2-oxobutanoate => isoleucine (M00019)
* Isoleucine biosynthesis, threonine => 2-oxobutanoate => isoleucine (M00570)
* Leucine biosynthesis, 2-oxoisovalerate => 2-oxoisocaproate (M00432)

Related pathways
* Glycine, serine and threonine metabolism; Valine, leucine and isoleucine degradation; Pyruvate metabolism
